One subsystem of EMBL GEMs Desulfovibrio fairfieldensis CCUG 45958, a genome-scale metabolic model of Desulfovibrio fairfieldensis CCUG 45958: 4 reactions and 3 genes.
The model file names no subsystems; reactions are grouped by the subsystem or pathway that their identifiers have in BiGG, VMH, KEGG or MetaCyc, so a group may be only a fragment of its pathway.

reaction | equation | compartment | EC | gene rule | PMID
Hydroxyacylglutathione hydrolase | H2O + (R)-S-Lactoylglutathione -> Reduced glutathione + H+ + D-Lactate | cytosol | 3.1.2.6 | WP_062252634.1 | -
Methylglyoxal synthase | Dihydroxyacetone phosphate -> Methylglyoxal + Phosphate | cytosol | 4.2.3.3 | none (spontaneous) | -
Aldose reductase (methylglyoxal) | H+ + Methylglyoxal + NADPH -> Acetol + NADP+ | cytosol | 1.1.1.- | WP_062252201.1 | -
D-Lactaldehyde:NAD+ 1-oxidoreductase | H+ + Methylglyoxal + NADH -> D-Lactaldehyde + NAD+ | cytosol | 1.1.1.79 | WP_062253984.1 | -

Genes: WP_062252201.1, WP_062252634.1, WP_062253984.1

Subsystem: Methylglyoxal Metabolism